One subsystem of AGORA2 Lactobacillus casei ERR2221237, a genome-scale metabolic model of Lactobacillus casei ERR2221237, version 2.01: 162 reactions and 112 genes.
Reactions are grouped by the subsystem they have in other AGORA2 strains.

1. Demand for ATP, Cytosolic
   ATP + H2O -> ADP + H+ + phosphate  (cytoplasm)
   MetaNetX MNXR892

2. DNA replication
   -> DNA replication  (cytoplasm)
   Genes: ERR2221237.contigs.RAST.CDS.2988 and ERR2221237.contigs.RAST.CDS.1531 and (ERR2221237.contigs.RAST.CDS.1535 or ERR2221237.contigs.RAST.CDS.2699 or ERR2221237.contigs.RAST.CDS.1533) and ERR2221237.contigs.RAST.CDS.2431 and ERR2221237.contigs.RAST.CDS.1525 and ERR2221237.contigs.RAST.CDS.1288 and unknown gene and ERR2221237.contigs.RAST.CDS.2980 and ERR2221237.contigs.RAST.CDS.1308 and unknown gene and ERR2221237.contigs.RAST.CDS.2938 and ERR2221237.contigs.RAST.CDS.2028 and ERR2221237.contigs.RAST.CDS.3018 and ERR2221237.contigs.RAST.CDS.1524 and ERR2221237.contigs.RAST.CDS.2424 and ERR2221237.contigs.RAST.CDS.2937 and ERR2221237.contigs.RAST.CDS.2029 and ERR2221237.contigs.RAST.CDS.1387 and ERR2221237.contigs.RAST.CDS.2970 and ERR2221237.contigs.RAST.CDS.1530 and ERR2221237.contigs.RAST.CDS.2947 and ERR2221237.contigs.RAST.CDS.2981 and ERR2221237.contigs.RAST.CDS.2839

3. Protein biosynthesis
   -> Protein biosynthesis  (cytoplasm)
   Genes: ERR2221237.contigs.RAST.CDS.2408 and ERR2221237.contigs.RAST.CDS.2380 and ERR2221237.contigs.RAST.CDS.2858 and ERR2221237.contigs.RAST.CDS.545 and ERR2221237.contigs.RAST.CDS.2838 and ERR2221237.contigs.RAST.CDS.1411 and ERR2221237.contigs.RAST.CDS.1282 and ERR2221237.contigs.RAST.CDS.538 and ERR2221237.contigs.RAST.CDS.554 and ERR2221237.contigs.RAST.CDS.1380 and ERR2221237.contigs.RAST.CDS.553 and ERR2221237.contigs.RAST.CDS.2026 and ERR2221237.contigs.RAST.CDS.3098 and ERR2221237.contigs.RAST.CDS.2821 and ERR2221237.contigs.RAST.CDS.1536 and ERR2221237.contigs.RAST.CDS.2024 and ERR2221237.contigs.RAST.CDS.1329 and ERR2221237.contigs.RAST.CDS.541 and ERR2221237.contigs.RAST.CDS.378 and ERR2221237.contigs.RAST.CDS.2151 and ERR2221237.contigs.RAST.CDS.3017 and ERR2221237.contigs.RAST.CDS.542 and ERR2221237.contigs.RAST.CDS.552 and ERR2221237.contigs.RAST.CDS.547 and ERR2221237.contigs.RAST.CDS.551 and ERR2221237.contigs.RAST.CDS.515 and ERR2221237.contigs.RAST.CDS.527 and ERR2221237.contigs.RAST.CDS.2375 and ERR2221237.contigs.RAST.CDS.550 and ERR2221237.contigs.RAST.CDS.548 and ERR2221237.contigs.RAST.CDS.1354 and ERR2221237.contigs.RAST.CDS.1278 and ERR2221237.contigs.RAST.CDS.910 and ERR2221237.contigs.RAST.CDS.2827 and ERR2221237.contigs.RAST.CDS.388 and ERR2221237.contigs.RAST.CDS.546 and ERR2221237.contigs.RAST.CDS.540 and ERR2221237.contigs.RAST.CDS.535 and ERR2221237.contigs.RAST.CDS.2414 and ERR2221237.contigs.RAST.CDS.3016 and ERR2221237.contigs.RAST.CDS.1379 and ERR2221237.contigs.RAST.CDS.3091 and ERR2221237.contigs.RAST.CDS.531 and ERR2221237.contigs.RAST.CDS.187 and ERR2221237.contigs.RAST.CDS.2993 and ERR2221237.contigs.RAST.CDS.199 and ERR2221237.contigs.RAST.CDS.1523 and ERR2221237.contigs.RAST.CDS.1385 and ERR2221237.contigs.RAST.CDS.516 and ERR2221237.contigs.RAST.CDS.529 and (ERR2221237.contigs.RAST.CDS.481 or ERR2221237.contigs.RAST.CDS.786) and ERR2221237.contigs.RAST.CDS.2415 and ERR2221237.contigs.RAST.CDS.559 and ERR2221237.contigs.RAST.CDS.1300 and ERR2221237.contigs.RAST.CDS.1638 and ERR2221237.contigs.RAST.CDS.2822 and ERR2221237.contigs.RAST.CDS.549 and ERR2221237.contigs.RAST.CDS.530 and ERR2221237.contigs.RAST.CDS.536 and ERR2221237.contigs.RAST.CDS.1267 and ERR2221237.contigs.RAST.CDS.2025 and ERR2221237.contigs.RAST.CDS.539 and ERR2221237.contigs.RAST.CDS.2837 and ERR2221237.contigs.RAST.CDS.1327 and unknown gene and ERR2221237.contigs.RAST.CDS.543 and ERR2221237.contigs.RAST.CDS.219 and ERR2221237.contigs.RAST.CDS.1534 and ERR2221237.contigs.RAST.CDS.537 and ERR2221237.contigs.RAST.CDS.3060 and ERR2221237.contigs.RAST.CDS.349 and ERR2221237.contigs.RAST.CDS.544 and ERR2221237.contigs.RAST.CDS.1355 and ERR2221237.contigs.RAST.CDS.1307 and ERR2221237.contigs.RAST.CDS.560 and ERR2221237.contigs.RAST.CDS.315 and ERR2221237.contigs.RAST.CDS.2275

4. RNA transcription
   -> RNA transcription  (cytoplasm)
   Genes: ERR2221237.contigs.RAST.CDS.563 and unknown gene and ERR2221237.contigs.RAST.CDS.1522 and ERR2221237.contigs.RAST.CDS.1289 and ERR2221237.contigs.RAST.CDS.1279 and ERR2221237.contigs.RAST.CDS.2967 and ERR2221237.contigs.RAST.CDS.1257 and ERR2221237.contigs.RAST.CDS.1112 and ERR2221237.contigs.RAST.CDS.1113 and unknown gene and (ERR2221237.contigs.RAST.CDS.182 or ERR2221237.contigs.RAST.CDS.564) and ERR2221237.contigs.RAST.CDS.528 and ERR2221237.contigs.RAST.CDS.2840

Boundary reactions, cytoplasm, leaves the system: 4-Hydroxy-benzyl alcohol; 5-deoxyribose; glycolaldehyde; Hydroquinone; Biotin; L-homocysteine; KDO(2)-lipid IV(A) with laurate; teichuronic acid (GlcA + GalNac, 45 repeating unit).

Boundary reactions, cytoplasm, both ways: 4,5-dihydroxy-2,3-pentanedione; Produced biomass; Peptidoglycan polymer (n-1 subunits).

Boundary reactions, extracellular, both ways: meso-2,6-Diaminoheptanedioate; 4-Aminobutanoate; 4-Aminobenzoate; 4-hydroxybenzoate; 5-Methyltetrahydrofolate; L-cysteate(1-); Acetate; Acetaldehyde; N-acetyl-D-glucosamine; D-alanine; L-alanine; L-alanyl-L-aspartate; L-alanyl-L-glutamine; L-alanyl-L-glutamate; L-alanylglycine; L-alanyl-L-histidine; L-alanyl-L-leucine; L-alanyl-L-threonine; L-arabinose; Arbutin; L-arginine; Arsenobetaine; L-asparagine; L-aspartate; Biotin; butanesulfonate; calcium(2+); Cadmium; cellobiose; L-cysteinylglycine; Choline; Choline sulfate; Chloride; Carbon dioxide; Co2+; L-Carnitine; crotonobetaine; Cu2+; L-cysteine; Dextrin; 2-deoxy-D-ribose; ethanesulfonate; Ethanol; Fe2+; Fe3+; Folate; Formate; D-Fructose; galactitol; D-Glucosamine; gamma-butyrobetaine; D-glucose; D-gluconate; L-glutamine; L-glutamate; Glycine; Glycyl-L-asparagine; Glycyl-L-aspartate; glycine betaine; Glycerol; Glycerol 3-phosphate; Gly-Cys; Glycyl-L-glutamine; Glycyl-L-glutamate; Glycylleucine; Glycyl-L-methionine; Glycylphenylalanine; Glycylproline; Glycyl-L-tyrosine; proton; Water; hexanesulfonate; Hg2+; L-histidine; L-isoleucine; myo-inositol; Isethionic acid; potassium; Kestose (2 fru, 1 glc inulin-type fructo-oligosaccharide); Kestopentaose (4 fru, 1 glc inulin-type fructo-oligosaccharide); Kestotetraose (3 fru, 1 glc inulin-type fructo-oligosaccharide); D-lactate; L-lactate; Lactose; L-leucine; L-lysine; Maltose; Maltohexaose; maltotriose; D-Mannose; mannotriose (beta-1,4); Melibiose; D-Methionine; L-methionine; L-methionyl-L-alanine; L-methionine-R-sulfoxide; L-Methionine Sulfoxide; magnesium; Mn2+; D-Mannitol; 3-(n-Morpholino)Propanesulfonic Acid; Menaquinone 7; methanesulfonate; Sodium; Nicotinate; Nicotinamide; Ammonium; Nitrate; O2; octadecanoate (n-C18:0); Orotate; Lead; L-phenylalanine; Protoheme; hydrogenphosphate; (R)-Pantothenate; L-proline; Putrescine; Pyridoxamine; Pyridoxal; Pyridoxine; D-ribose; Riboflavin; Salicin; D-glucitol; D-serine; L-serine; sulfate; Spermidine; Stachyose; Succinate; Sucrose; sulfoacetate; D-tagatose; Taurine; 5,6,7,8-Tetrahydrofolate; Thiamin; L-threonine; Trehalose; L-tryptophan; L-tyrosine; uracil; Urea; L-valine; Xanthine; aldehydo-D-xylose; Zinc.

Subsystem: Exchange/demand reaction